# Pentose phosphate pathway - Pseudomonas sediminis
KEGG pathway psej00030
Organism: Pseudomonas sediminis (Prokaryotes > Bacteria > other Gammaproteobacteria > Pseudomonas)
Genes are placed on KEGG's reference pathway by orthology. The organism may not use every step.
Class: Metabolism > Carbohydrate metabolism

The pentose phosphate pathway is a process of glucose turnover that produces NADPH as reducing equivalents and pentoses as essential parts of nucleotides. There are two different phases in the pathway. One is irreversible oxidative phase in which glucose-6P is converted to ribulose-5P by oxidative decarboxylation, and NADPH is generated. The other is reversible non-oxidative phase in which phosphorylated sugars are interconverted to generate xylulose-5P, ribulose-5P, and ribose-5P. Phosphoribosyl pyrophosphate (PRPP) formed from ribose-5P is an activated compound used in the biosynthesis of histidine and purine/pyrimidine nucleotides. This pathway map also shows the Entner-Doudoroff pathway where 6-P-gluconate is dehydrated and then cleaved into pyruvate and glyceraldehyde-3P.

Pentose phosphate pathway, non-oxidative phase, fructose-6P => ribose-5P (module M00007, complete in this genome):
1) D-Fructose 6-phosphate + D-Glyceraldehyde 3-phosphate <=> D-Erythrose 4-phosphate + D-Xylulose 5-phosphate (R01067, EC 2.2.1.1). Catalysed by transketolase: tkt (HNQ25_22225).
2) D-Erythrose 4-phosphate + D-Fructose 6-phosphate <=> Sedoheptulose 7-phosphate + D-Glyceraldehyde 3-phosphate. Sedoheptulose 7-phosphate + D-Glyceraldehyde 3-phosphate <=> D-Erythrose 4-phosphate + D-Fructose 6-phosphate (R08575, EC 2.2.1.2). Catalysed by transaldolase: tal (HNQ25_02230), tal (HNQ25_11265).
3) Sedoheptulose 7-phosphate + D-Glyceraldehyde 3-phosphate <=> D-Ribose 5-phosphate + D-Xylulose 5-phosphate (R01641, EC 2.2.1.1). Catalysed by transketolase: tkt.
4) D-Xylulose 5-phosphate <=> D-Ribulose 5-phosphate. D-Ribulose 5-phosphate <=> D-Xylulose 5-phosphate (R01529, EC 5.1.3.1). Catalysed by ribulose-phosphate 3-epimerase: rpe (HNQ25_04665).
5) D-Ribulose 5-phosphate <=> D-Ribose 5-phosphate. D-Ribose 5-phosphate <=> D-Ribulose 5-phosphate (R01056, EC 5.3.1.6). Catalysed by ribose 5-phosphate isomerase A: rpiA (HNQ25_03530).

Entner-Doudoroff pathway, glucose-6P => glyceraldehyde-3P + pyruvate (module M00008, complete in this genome):
1) beta-D-Glucose 6-phosphate => D-Glucono-1,5-lactone 6-phosphate. beta-D-Glucose 6-phosphate + NADP+ <=> D-Glucono-1,5-lactone 6-phosphate + NADPH + H+ (R02736, EC 1.1.1.363, 1.1.1.49). Catalysed by glucose-6-phosphate 1-dehydrogenase: HNQ25_02160, zwf (HNQ25_09000).
2) D-Glucono-1,5-lactone 6-phosphate => 6-Phospho-D-gluconate. D-Glucono-1,5-lactone 6-phosphate + H2O <=> 6-Phospho-D-gluconate (R02035, EC 3.1.1.31). Catalysed by 6-phosphogluconolactonase: pgl (HNQ25_09005).
3) 6-Phospho-D-gluconate => 2-Dehydro-3-deoxy-6-phospho-D-gluconate. 6-Phospho-D-gluconate <=> 2-Dehydro-3-deoxy-6-phospho-D-gluconate + H2O (R02036, EC 4.2.1.12). Catalysed by phosphogluconate dehydratase: HNQ25_17975.
4) 2-Dehydro-3-deoxy-6-phospho-D-gluconate <=> D-Glyceraldehyde 3-phosphate + Pyruvate (R05605, EC 4.1.2.14). Catalysed by 2-dehydro-3-deoxyphosphogluconate aldolase / (4S)-4-hydroxy-2-oxoglutarate aldolase: HNQ25_09010.

Pentose phosphate pathway (Pentose phosphate cycle) (module M00004, partly present):
1) beta-D-Glucose 6-phosphate => D-Glucono-1,5-lactone 6-phosphate. Reaction R02736 (HNQ25_02160, zwf), as in step 1 of module M00008. Alternatively: beta-D-Glucose 6-phosphate + NAD+ <=> D-Glucono-1,5-lactone 6-phosphate + NADH + H+ (R10907, EC 1.1.1.363). Catalysed by glucose-6-phosphate 1-dehydrogenase: HNQ25_02160, zwf.
2) D-Glucono-1,5-lactone 6-phosphate => 6-Phospho-D-gluconate. Reaction R02035 (pgl), as in step 2 of module M00008.
3) 6-Phospho-D-gluconate => D-Ribulose 5-phosphate. Reaction R01528 or R10221. No gene is listed for this step.
4) D-Ribulose 5-phosphate <=> D-Xylulose 5-phosphate. Reaction R01529 (rpe), as in step 4 of module M00007.
5) From the product of step 3: D-Ribulose 5-phosphate <=> D-Ribose 5-phosphate. Reaction R01056 (rpiA), as in step 5 of module M00007.
6) D-Ribose 5-phosphate + D-Xylulose 5-phosphate <=> Sedoheptulose 7-phosphate + D-Glyceraldehyde 3-phosphate. Reaction R01641 (tkt), as in step 3 of module M00007.
7) Sedoheptulose 7-phosphate + D-Glyceraldehyde 3-phosphate <=> D-Erythrose 4-phosphate + D-Fructose 6-phosphate. Reaction R08575 (tal), as in step 2 of module M00007.
8) D-Erythrose 4-phosphate + D-Xylulose 5-phosphate <=> D-Fructose 6-phosphate + D-Glyceraldehyde 3-phosphate. Reaction R01067 (tkt), as in step 1 of module M00007.
9) D-Fructose 6-phosphate <=> alpha-D-Glucose 6-phosphate. alpha-D-Glucose 6-phosphate <=> D-Fructose 6-phosphate (R13199, EC 5.3.1.9). Catalysed by glucose-6-phosphate isomerase: pgi (HNQ25_02215), pgi (HNQ25_06735).
10) alpha-D-Glucose 6-phosphate <=> beta-D-Glucose 6-phosphate (R02739, EC 5.3.1.9). Catalysed by glucose-6-phosphate isomerase: pgi.

Further reactions:
  D-Fructose 1,6-bisphosphate <=> D-Glyceraldehyde 3-phosphate. D-Fructose 1,6-bisphosphate <=> Glycerone phosphate + D-Glyceraldehyde 3-phosphate (R01068, EC 4.1.2.13). Catalysed by fructose-bisphosphate aldolase, class II: fba (HNQ25_22200).
  D-Ribose 5-phosphate <=> 5-Phospho-alpha-D-ribose 1-diphosphate. ATP + D-Ribose 5-phosphate <=> AMP + 5-Phospho-alpha-D-ribose 1-diphosphate (R01049, EC 2.7.6.1). Catalysed by ribose-phosphate pyrophosphokinase: HNQ25_19155.
  D-Fructose 1,6-bisphosphate => D-Fructose 6-phosphate. D-Fructose 1,6-bisphosphate + H2O <=> D-Fructose 6-phosphate + Orthophosphate (R00762, EC 3.1.3.11). Catalysed by fructose-1,6-bisphosphatase I: HNQ25_21980.
  alpha-D-Glucose 6-phosphate <=> beta-D-Fructose 6-phosphate (R02740, EC 5.3.1.9). Catalysed by glucose-6-phosphate isomerase: pgi.
  D-Glycerate => 2-Phospho-D-glycerate. D-Glycerate + ATP <=> 2-Phospho-D-glycerate + ADP (R08572, EC 2.7.1.165). Catalysed by glycerate 2-kinase: HNQ25_10770.
  D-Glucono-1,5-lactone => D-Gluconic acid. D-Glucono-1,5-lactone + H2O <=> D-Gluconic acid (R01519, EC 3.1.1.17). Catalysed by gluconolactonase: HNQ25_08905.
  alpha-D-Ribose 1-phosphate <=> D-Ribose 5-phosphate (R01057, EC 5.4.2.2). Catalysed by phosphomannomutase / phosphoglucomutase: HNQ25_02735.
  2-Amino-2-deoxy-D-gluconate => 2-Dehydro-3-deoxy-D-gluconate. 2-Amino-2-deoxy-D-gluconate <=> 2-Dehydro-3-deoxy-D-gluconate + Ammonia (R01544, EC 4.3.1.9). Catalysed by glucosaminate ammonia-lyase: trxB (HNQ25_19360).
  D-Glucose => D-Glucono-1,5-lactone. D-Glucose + Ubiquinone <=> D-Glucono-1,5-lactone + Ubiquinol (R06620, EC 1.1.5.2). Catalysed by quinoprotein glucose dehydrogenase: HNQ25_20195.
  D-Ribose 1,5-bisphosphate => 5-Phospho-alpha-D-ribose 1-diphosphate. D-Ribose 1,5-bisphosphate + ATP <=> 5-Phospho-alpha-D-ribose 1-diphosphate + ADP (R06836, EC 2.7.4.23). Catalysed by ribose 1,5-bisphosphokinase: phnN (HNQ25_15850).

Modules complete in this genome:
  PRPP biosynthesis, ribose-5P => PRPP (M00005)
  Pentose phosphate pathway, non-oxidative phase, fructose-6P => ribose-5P (M00007)
  Entner-Doudoroff pathway, glucose-6P => glyceraldehyde-3P + pyruvate (M00008)
